KBase model GCF_000230735.2: Pantothenate and CoA biosynthesis
Organism: Natrinema pellirubrum DSM 15624
11 reactions and 9 genes.
The model file names no subsystems; reactions are grouped by the subsystem or pathway that their identifiers have in BiGG, VMH, KEGG or MetaCyc, so a group may be only a fragment of its pathway.

1. ATP:pantothenate 4'-phosphotransferase (rxn12510_c0), EC 2.7.1.33
   ATP + PAN <-> ADP + H+ + 4-phosphopantothenate  (cytosol)
   Genes: NATPE_RS04635

2. (R)-4'-Phosphopantothenate:L-cysteine ligase (rxn09177_c0), EC 6.3.2.5
   CTP + L-Cysteine + 4-phosphopantothenate -> PPi + CMP + 2 H+ + (R)-4'-Phosphopantothenoyl-L-cysteine  (cytosol)
   Genes: coaBC

3. N-[(R)-4'-Phosphopantothenoyl]-L-cysteine carboxy-lyase (rxn02341_c0), EC 4.1.1.36
   H+ + (R)-4'-Phosphopantothenoyl-L-cysteine -> CO2 + Phosphopantetheine  (cytosol)
   Genes: coaBC

4. ATP:pantetheine-4'-phosphate adenylyltransferase (rxn02175_c0), EC 2.7.7.3
   ATP + Phosphopantetheine <-> PPi + Dephospho-CoA  (cytosol)
   Genes: NATPE_RS05905

5. ATP:dephospho-CoA 3'-phosphotransferase (rxn00100_c0), EC 2.7.1.24
   ATP + Dephospho-CoA -> ADP + CoA + H+  (cytosol)
   Genes: NATPE_RS17595 and NATPE_RS17590

6. [Acyl-carrier-protein] 4'-pantetheine-phosphohydrolase (rxn06022_c0), EC 3.1.4.14
   2 H+ + Phosphopantetheine + apo-ACP -> H2O + ACP  (cytosol)

7. (R)-4'-Phosphopantothenate:L-cysteine ligase (rxn12512_c0), EC 6.3.2.5, 6.3.2.51
   ATP + L-Cysteine + 4-phosphopantothenate -> PPi + AMP + 2 H+ + (R)-4'-Phosphopantothenoyl-L-cysteine  (cytosol)
   Genes: coaBC

8. (R)-Pantoate:NADP+ 2-oxidoreductase (rxn01790_c0), EC 1.1.1.169
   NADP + Pantoate <-> NADPH + H+ + 2-Dehydropantoate  (cytosol)
   Genes: ilvC or NATPE_RS18025

9. 5,10-Methylenetetrahydrofolate:3-methyl-2-oxobutanoate hydroxymethyltransferase (rxn00912_c0), EC 2.1.2.11
   H2O + 3-Methyl-2-oxobutanoate + 5-10-Methylenetetrahydrofolate <-> Tetrahydrofolate + 2-Dehydropantoate  (cytosol)
   Genes: panB

10. 2,3-Dihydroxy-3-methylbutanoate:NADP+ oxidoreductase (isomerizing) (rxn02186_c0), EC 1.1.1.86
   NADPH + H+ + ALCTT <-> NADP + 2,3-Dihydroxy-isovalerate  (cytosol)
   Genes: ilvC

11. 2,3-Dihydroxy-3-methylbutanoate hydro-lyase (rxn00898_c0), EC 4.2.1.9
   2,3-Dihydroxy-isovalerate -> H2O + 3-Methyl-2-oxobutanoate  (cytosol)
   Genes: ilvD and ilvD

Genes: coaBC, ilvD, NATPE_RS17595, NATPE_RS17590, NATPE_RS05905, NATPE_RS04635, ilvC, NATPE_RS18025, panB